Regulon: evm_27.TU.AmTr_v1.0_scaffold00185.21 targets (part 1 of 14)
Species: Amborella trichopoda
Database: PlantRegMap
Method: promoter scan with the factor's binding motif, no further support

Genes with the motif in their promoter (11083):
evm_27.TU.AmTr_v1.0_scaffold00041.12 evm_27.TU.AmTr_v1.0_scaffold00148.69 evm_27.TU.AmTr_v1.0_scaffold00154.34 evm_27.TU.AmTr_v1.0_scaffold00058.70 evm_27.TU.AmTr_v1.0_scaffold00023.173 evm_27.TU.AmTr_v1.0_scaffold00021.254 evm_27.TU.AmTr_v1.0_scaffold00092.17 evm_27.TU.AmTr_v1.0_scaffold00016.38 evm_27.TU.AmTr_v1.0_scaffold00051.15 evm_27.TU.AmTr_v1.0_scaffold00135.4 evm_27.TU.AmTr_v1.0_scaffold00025.88 evm_27.TU.AmTr_v1.0_scaffold00047.30 evm_27.TU.AmTr_v1.0_scaffold00103.117 evm_27.TU.AmTr_v1.0_scaffold00002.182 evm_27.TU.AmTr_v1.0_scaffold00065.183 evm_27.TU.AmTr_v1.0_scaffold00072.22 evm_27.TU.AmTr_v1.0_scaffold00045.35 evm_27.TU.AmTr_v1.0_scaffold00069.72 evm_27.TU.AmTr_v1.0_scaffold00078.6 evm_27.TU.AmTr_v1.0_scaffold00055.107 evm_27.TU.AmTr_v1.0_scaffold00058.127 evm_27.TU.AmTr_v1.0_scaffold00171.37 evm_27.TU.AmTr_v1.0_scaffold00123.8 evm_27.TU.AmTr_v1.0_scaffold00041.102 evm_27.TU.AmTr_v1.0_scaffold00009.387
evm_27.TU.AmTr_v1.0_scaffold00058.104 evm_27.TU.AmTr_v1.0_scaffold00092.161 evm_27.TU.AmTr_v1.0_scaffold00010.33 evm_27.TU.AmTr_v1.0_scaffold00006.14 evm_27.TU.AmTr_v1.0_scaffold00022.64 evm_27.TU.AmTr_v1.0_scaffold00008.28 evm_27.TU.AmTr_v1.0_scaffold00013.133 evm_27.TU.AmTr_v1.0_scaffold00009.401 evm_27.TU.AmTr_v1.0_scaffold00012.313 evm_27.TU.AmTr_v1.0_scaffold00006.21 evm_27.TU.AmTr_v1.0_scaffold00178.9 evm_27.TU.AmTr_v1.0_scaffold00068.1 evm_27.TU.AmTr_v1.0_scaffold00059.54 evm_27.TU.AmTr_v1.0_scaffold00141.40 evm_27.TU.AmTr_v1.0_scaffold00062.12 evm_27.TU.AmTr_v1.0_scaffold00067.156 evm_27.TU.AmTr_v1.0_scaffold00024.226 evm_27.TU.AmTr_v1.0_scaffold00086.61 evm_27.TU.AmTr_v1.0_scaffold00088.45 evm_27.TU.AmTr_v1.0_scaffold00101.119 evm_27.TU.AmTr_v1.0_scaffold00002.500 evm_27.TU.AmTr_v1.0_scaffold00263.2 evm_27.TU.AmTr_v1.0_scaffold00005.125 evm_27.TU.AmTr_v1.0_scaffold00110.117 evm_27.TU.AmTr_v1.0_scaffold00173.5
evm_27.TU.AmTr_v1.0_scaffold00025.100 evm_27.TU.AmTr_v1.0_scaffold00034.30 evm_27.TU.AmTr_v1.0_scaffold00012.182 evm_27.TU.AmTr_v1.0_scaffold00110.49 evm_27.TU.AmTr_v1.0_scaffold00143.28 evm_27.TU.AmTr_v1.0_scaffold00009.181 evm_27.TU.AmTr_v1.0_scaffold00160.8 evm_27.TU.AmTr_v1.0_scaffold00052.102 evm_27.TU.AmTr_v1.0_scaffold00049.189 evm_27.TU.AmTr_v1.0_scaffold00173.9 evm_27.TU.AmTr_v1.0_scaffold00042.22 evm_27.TU.AmTr_v1.0_scaffold00044.146 evm_27.TU.AmTr_v1.0_scaffold00067.28 evm_27.TU.AmTr_v1.0_scaffold00166.19 evm_27.TU.AmTr_v1.0_scaffold00147.9 evm_27.TU.AmTr_v1.0_scaffold00078.121 evm_27.TU.AmTr_v1.0_scaffold00153.22 evm_27.TU.AmTr_v1.0_scaffold00024.41 evm_27.TU.AmTr_v1.0_scaffold00012.349 evm_27.TU.AmTr_v1.0_scaffold00023.10 evm_27.TU.AmTr_v1.0_scaffold00022.182 evm_27.TU.AmTr_v1.0_scaffold00007.270 evm_27.TU.AmTr_v1.0_scaffold00005.152 evm_27.TU.AmTr_v1.0_scaffold00025.280 evm_27.TU.AmTr_v1.0_scaffold00022.11
evm_27.TU.AmTr_v1.0_scaffold00122.30 evm_27.TU.AmTr_v1.0_scaffold00103.103 evm_27.TU.AmTr_v1.0_scaffold00068.119 evm_27.TU.AmTr_v1.0_scaffold00140.50 evm_27.TU.AmTr_v1.0_scaffold00114.60 evm_27.TU.AmTr_v1.0_scaffold00040.109 evm_27.TU.AmTr_v1.0_scaffold00002.409 evm_27.TU.AmTr_v1.0_scaffold00010.462 evm_27.TU.AmTr_v1.0_scaffold00054.7 evm_27.TU.AmTr_v1.0_scaffold00049.225 evm_27.TU.AmTr_v1.0_scaffold00042.5 evm_27.TU.AmTr_v1.0_scaffold00053.42 evm_27.TU.AmTr_v1.0_scaffold00025.114 evm_27.TU.AmTr_v1.0_scaffold00027.86 evm_27.TU.AmTr_v1.0_scaffold00021.288 evm_27.TU.AmTr_v1.0_scaffold00056.231 evm_27.TU.AmTr_v1.0_scaffold00022.324 evm_27.TU.AmTr_v1.0_scaffold00029.447 evm_27.TU.AmTr_v1.0_scaffold00009.333 evm_27.TU.AmTr_v1.0_scaffold00062.149 evm_27.TU.AmTr_v1.0_scaffold00154.57 evm_27.TU.AmTr_v1.0_scaffold00011.23 evm_27.TU.AmTr_v1.0_scaffold00137.12 evm_27.TU.AmTr_v1.0_scaffold00004.222 evm_27.TU.AmTr_v1.0_scaffold00140.3
evm_27.TU.AmTr_v1.0_scaffold00007.50 evm_27.TU.AmTr_v1.0_scaffold00078.177 evm_27.TU.AmTr_v1.0_scaffold00059.165 evm_27.TU.AmTr_v1.0_scaffold00119.113 evm_27.TU.AmTr_v1.0_scaffold00066.145 evm_27.TU.AmTr_v1.0_scaffold00023.2 evm_27.TU.AmTr_v1.0_scaffold00157.37 evm_27.TU.AmTr_v1.0_scaffold00011.54 evm_27.TU.AmTr_v1.0_scaffold00029.47 evm_27.TU.AmTr_v1.0_scaffold00185.8 evm_27.TU.AmTr_v1.0_scaffold00048.139 evm_27.TU.AmTr_v1.0_scaffold00007.358 evm_27.TU.AmTr_v1.0_scaffold01490.1 evm_27.TU.AmTr_v1.0_scaffold00001.64 evm_27.TU.AmTr_v1.0_scaffold00078.65 evm_27.TU.AmTr_v1.0_scaffold00147.11 evm_27.TU.AmTr_v1.0_scaffold00010.44 evm_27.TU.AmTr_v1.0_scaffold00031.76 evm_27.TU.AmTr_v1.0_scaffold00009.66 evm_27.TU.AmTr_v1.0_scaffold00163.7 evm_27.TU.AmTr_v1.0_scaffold00138.19 evm_27.TU.AmTr_v1.0_scaffold00036.67 evm_27.TU.AmTr_v1.0_scaffold00182.23 evm_27.TU.AmTr_v1.0_scaffold00003.458 evm_27.TU.AmTr_v1.0_scaffold00017.28
evm_27.TU.AmTr_v1.0_scaffold00033.225 evm_27.TU.AmTr_v1.0_scaffold00007.401 evm_27.TU.AmTr_v1.0_scaffold00058.90 evm_27.TU.AmTr_v1.0_scaffold00023.239 evm_27.TU.AmTr_v1.0_scaffold00059.169 evm_27.TU.AmTr_v1.0_scaffold00001.126 evm_27.TU.AmTr_v1.0_scaffold00032.81 evm_27.TU.AmTr_v1.0_scaffold00011.133 evm_27.TU.AmTr_v1.0_scaffold00059.220 evm_27.TU.AmTr_v1.0_scaffold00002.380 evm_27.TU.AmTr_v1.0_scaffold00022.207 evm_27.TU.AmTr_v1.0_scaffold00070.110 evm_27.TU.AmTr_v1.0_scaffold00075.52 evm_27.TU.AmTr_v1.0_scaffold00056.204 evm_27.TU.AmTr_v1.0_scaffold00066.272 evm_27.TU.AmTr_v1.0_scaffold00054.49 evm_27.TU.AmTr_v1.0_scaffold00010.311 evm_27.TU.AmTr_v1.0_scaffold00050.5 evm_27.TU.AmTr_v1.0_scaffold00017.60 evm_27.TU.AmTr_v1.0_scaffold00078.143 evm_27.TU.AmTr_v1.0_scaffold05413.1 evm_27.TU.AmTr_v1.0_scaffold00066.120 evm_27.TU.AmTr_v1.0_scaffold00064.70 evm_27.TU.AmTr_v1.0_scaffold00022.393 evm_27.TU.AmTr_v1.0_scaffold00133.49
evm_27.TU.AmTr_v1.0_scaffold00012.66 evm_27.TU.AmTr_v1.0_scaffold00013.215 evm_27.TU.AmTr_v1.0_scaffold00088.28 evm_27.TU.AmTr_v1.0_scaffold00114.66 evm_27.TU.AmTr_v1.0_scaffold00049.228 evm_27.TU.AmTr_v1.0_scaffold00177.21 evm_27.TU.AmTr_v1.0_scaffold00010.279 evm_27.TU.AmTr_v1.0_scaffold00004.8 evm_27.TU.AmTr_v1.0_scaffold00001.278 evm_27.TU.AmTr_v1.0_scaffold00140.32 evm_27.TU.AmTr_v1.0_scaffold00044.83 evm_27.TU.AmTr_v1.0_scaffold00021.163 evm_27.TU.AmTr_v1.0_scaffold00118.13 evm_27.TU.AmTr_v1.0_scaffold00109.61 evm_27.TU.AmTr_v1.0_scaffold00002.662 evm_27.TU.AmTr_v1.0_scaffold00037.128 evm_27.TU.AmTr_v1.0_scaffold00074.32 evm_27.TU.AmTr_v1.0_scaffold00032.136 evm_27.TU.AmTr_v1.0_scaffold00021.126 evm_27.TU.AmTr_v1.0_scaffold00013.61 evm_27.TU.AmTr_v1.0_scaffold00081.29 evm_27.TU.AmTr_v1.0_scaffold00139.15 evm_27.TU.AmTr_v1.0_scaffold00001.358 evm_27.TU.AmTr_v1.0_scaffold00013.260 evm_27.TU.AmTr_v1.0_scaffold00001.276
evm_27.TU.AmTr_v1.0_scaffold00096.63 evm_27.TU.AmTr_v1.0_scaffold00019.7 evm_27.TU.AmTr_v1.0_scaffold00001.194 evm_27.TU.AmTr_v1.0_scaffold00122.71 evm_27.TU.AmTr_v1.0_scaffold00045.189 evm_27.TU.AmTr_v1.0_scaffold00045.2 evm_27.TU.AmTr_v1.0_scaffold00090.2 evm_27.TU.AmTr_v1.0_scaffold00068.116 evm_27.TU.AmTr_v1.0_scaffold00074.8 evm_27.TU.AmTr_v1.0_scaffold00009.294 evm_27.TU.AmTr_v1.0_scaffold00202.3 evm_27.TU.AmTr_v1.0_scaffold01487.1 evm_27.TU.AmTr_v1.0_scaffold00001.163 evm_27.TU.AmTr_v1.0_scaffold00104.35 evm_27.TU.AmTr_v1.0_scaffold00101.17 evm_27.TU.AmTr_v1.0_scaffold00423.1 evm_27.TU.AmTr_v1.0_scaffold00019.55 evm_27.TU.AmTr_v1.0_scaffold00026.104 evm_27.TU.AmTr_v1.0_scaffold00075.5 evm_27.TU.AmTr_v1.0_scaffold00110.8 evm_27.TU.AmTr_v1.0_scaffold00071.215 evm_27.TU.AmTr_v1.0_scaffold00061.110 evm_27.TU.AmTr_v1.0_scaffold00007.195 evm_27.TU.AmTr_v1.0_scaffold00095.157 evm_27.TU.AmTr_v1.0_scaffold00032.203
evm_27.TU.AmTr_v1.0_scaffold00004.290 evm_27.TU.AmTr_v1.0_scaffold00102.50 evm_27.TU.AmTr_v1.0_scaffold00024.44 evm_27.TU.AmTr_v1.0_scaffold00022.311 evm_27.TU.AmTr_v1.0_scaffold00001.189 evm_27.TU.AmTr_v1.0_scaffold00003.52 evm_27.TU.AmTr_v1.0_scaffold00032.44 evm_27.TU.AmTr_v1.0_scaffold00010.77 evm_27.TU.AmTr_v1.0_scaffold00119.57 evm_27.TU.AmTr_v1.0_scaffold04075.1 evm_27.TU.AmTr_v1.0_scaffold00078.154 evm_27.TU.AmTr_v1.0_scaffold00022.208 evm_27.TU.AmTr_v1.0_scaffold00169.15 evm_27.TU.AmTr_v1.0_scaffold00116.16 evm_27.TU.AmTr_v1.0_scaffold00023.11 evm_27.TU.AmTr_v1.0_scaffold00006.323 evm_27.TU.AmTr_v1.0_scaffold00029.363 evm_27.TU.AmTr_v1.0_scaffold00019.160 evm_27.TU.AmTr_v1.0_scaffold00067.53 evm_27.TU.AmTr_v1.0_scaffold00044.70 evm_27.TU.AmTr_v1.0_scaffold00030.127 evm_27.TU.AmTr_v1.0_scaffold00013.52 evm_27.TU.AmTr_v1.0_scaffold00022.291 evm_27.TU.AmTr_v1.0_scaffold00045.263 evm_27.TU.AmTr_v1.0_scaffold02613.1
evm_27.TU.AmTr_v1.0_scaffold00631.1 evm_27.TU.AmTr_v1.0_scaffold00934.1 evm_27.TU.AmTr_v1.0_scaffold00221.4 evm_27.TU.AmTr_v1.0_scaffold00055.135 evm_27.TU.AmTr_v1.0_scaffold00099.161 evm_27.TU.AmTr_v1.0_scaffold00007.27 evm_27.TU.AmTr_v1.0_scaffold00029.249 evm_27.TU.AmTr_v1.0_scaffold00029.433 evm_27.TU.AmTr_v1.0_scaffold00099.60 evm_27.TU.AmTr_v1.0_scaffold00048.174 evm_27.TU.AmTr_v1.0_scaffold00008.230 evm_27.TU.AmTr_v1.0_scaffold00104.1 evm_27.TU.AmTr_v1.0_scaffold00053.98 evm_27.TU.AmTr_v1.0_scaffold00040.284 evm_27.TU.AmTr_v1.0_scaffold00080.53 evm_27.TU.AmTr_v1.0_scaffold00008.223 evm_27.TU.AmTr_v1.0_scaffold00080.52 evm_27.TU.AmTr_v1.0_scaffold00009.239 evm_27.TU.AmTr_v1.0_scaffold00062.203 evm_27.TU.AmTr_v1.0_scaffold00153.18 evm_27.TU.AmTr_v1.0_scaffold00003.277 evm_27.TU.AmTr_v1.0_scaffold00168.31 evm_27.TU.AmTr_v1.0_scaffold00048.62 evm_27.TU.AmTr_v1.0_scaffold00059.132 evm_27.TU.AmTr_v1.0_scaffold00009.187
evm_27.TU.AmTr_v1.0_scaffold00033.43 evm_27.TU.AmTr_v1.0_scaffold00042.68 evm_27.TU.AmTr_v1.0_scaffold00111.48 evm_27.TU.AmTr_v1.0_scaffold00001.137 evm_27.TU.AmTr_v1.0_scaffold00060.156 evm_27.TU.AmTr_v1.0_scaffold00002.169 evm_27.TU.AmTr_v1.0_scaffold00005.9 evm_27.TU.AmTr_v1.0_scaffold00109.25 evm_27.TU.AmTr_v1.0_scaffold00123.12 evm_27.TU.AmTr_v1.0_scaffold00008.49 evm_27.TU.AmTr_v1.0_scaffold00051.4 evm_27.TU.AmTr_v1.0_scaffold00002.65 evm_27.TU.AmTr_v1.0_scaffold00006.101 evm_27.TU.AmTr_v1.0_scaffold00071.81 evm_27.TU.AmTr_v1.0_scaffold00030.203 evm_27.TU.AmTr_v1.0_scaffold00012.175 evm_27.TU.AmTr_v1.0_scaffold00150.34 evm_27.TU.AmTr_v1.0_scaffold00007.316 evm_27.TU.AmTr_v1.0_scaffold00078.92 evm_27.TU.AmTr_v1.0_scaffold00033.35 evm_27.TU.AmTr_v1.0_scaffold00040.86 evm_27.TU.AmTr_v1.0_scaffold00020.8 evm_27.TU.AmTr_v1.0_scaffold00017.116 evm_27.TU.AmTr_v1.0_scaffold00025.3 evm_27.TU.AmTr_v1.0_scaffold00108.6
evm_27.TU.AmTr_v1.0_scaffold00162.28 evm_27.TU.AmTr_v1.0_scaffold03052.1 evm_27.TU.AmTr_v1.0_scaffold00002.167 evm_27.TU.AmTr_v1.0_scaffold00045.295 evm_27.TU.AmTr_v1.0_scaffold00021.186 evm_27.TU.AmTr_v1.0_scaffold00032.182 evm_27.TU.AmTr_v1.0_scaffold00062.3 evm_27.TU.AmTr_v1.0_scaffold00167.17 evm_27.TU.AmTr_v1.0_scaffold00051.88 evm_27.TU.AmTr_v1.0_scaffold00142.35 evm_27.TU.AmTr_v1.0_scaffold00027.10 evm_27.TU.AmTr_v1.0_scaffold00024.104 evm_27.TU.AmTr_v1.0_scaffold01770.1 evm_27.TU.AmTr_v1.0_scaffold00002.424 evm_27.TU.AmTr_v1.0_scaffold00060.19 evm_27.TU.AmTr_v1.0_scaffold00109.130 evm_27.TU.AmTr_v1.0_scaffold00027.103 evm_27.TU.AmTr_v1.0_scaffold00086.38 evm_27.TU.AmTr_v1.0_scaffold00012.364 evm_27.TU.AmTr_v1.0_scaffold00001.588 evm_27.TU.AmTr_v1.0_scaffold00062.75 evm_27.TU.AmTr_v1.0_scaffold00007.299 evm_27.TU.AmTr_v1.0_scaffold00140.37 evm_27.TU.AmTr_v1.0_scaffold00060.167 evm_27.TU.AmTr_v1.0_scaffold00049.280
evm_27.TU.AmTr_v1.0_scaffold00015.65 evm_27.TU.AmTr_v1.0_scaffold00019.368 evm_27.TU.AmTr_v1.0_scaffold00008.190 evm_27.TU.AmTr_v1.0_scaffold00059.82 evm_27.TU.AmTr_v1.0_scaffold00044.196 evm_27.TU.AmTr_v1.0_scaffold00067.166 evm_27.TU.AmTr_v1.0_scaffold00186.22 evm_27.TU.AmTr_v1.0_scaffold00016.37 evm_27.TU.AmTr_v1.0_scaffold00032.204 evm_27.TU.AmTr_v1.0_scaffold00009.102 evm_27.TU.AmTr_v1.0_scaffold00059.32 evm_27.TU.AmTr_v1.0_scaffold00044.154 evm_27.TU.AmTr_v1.0_scaffold00003.172 evm_27.TU.AmTr_v1.0_scaffold00097.26 evm_27.TU.AmTr_v1.0_scaffold00021.81 evm_27.TU.AmTr_v1.0_scaffold00001.226 evm_27.TU.AmTr_v1.0_scaffold00078.60 evm_27.TU.AmTr_v1.0_scaffold00092.24 evm_27.TU.AmTr_v1.0_scaffold00048.191 evm_27.TU.AmTr_v1.0_scaffold00070.40 evm_27.TU.AmTr_v1.0_scaffold00016.138 evm_27.TU.AmTr_v1.0_scaffold00137.14 evm_27.TU.AmTr_v1.0_scaffold00078.166 evm_27.TU.AmTr_v1.0_scaffold00066.282 evm_27.TU.AmTr_v1.0_scaffold00001.373
evm_27.TU.AmTr_v1.0_scaffold00009.86 evm_27.TU.AmTr_v1.0_scaffold00056.225 evm_27.TU.AmTr_v1.0_scaffold00067.195 evm_27.TU.AmTr_v1.0_scaffold00151.4 evm_27.TU.AmTr_v1.0_scaffold00099.99 evm_27.TU.AmTr_v1.0_scaffold00058.34 evm_27.TU.AmTr_v1.0_scaffold00029.430 evm_27.TU.AmTr_v1.0_scaffold00096.7 evm_27.TU.AmTr_v1.0_scaffold00146.41 evm_27.TU.AmTr_v1.0_scaffold00038.58 evm_27.TU.AmTr_v1.0_scaffold00023.31 evm_27.TU.AmTr_v1.0_scaffold00110.19 evm_27.TU.AmTr_v1.0_scaffold00001.504 evm_27.TU.AmTr_v1.0_scaffold00047.125 evm_27.TU.AmTr_v1.0_scaffold00061.223 evm_27.TU.AmTr_v1.0_scaffold00021.149 evm_27.TU.AmTr_v1.0_scaffold00036.189 evm_27.TU.AmTr_v1.0_scaffold00010.344 evm_27.TU.AmTr_v1.0_scaffold00049.42 evm_27.TU.AmTr_v1.0_scaffold00058.38 evm_27.TU.AmTr_v1.0_scaffold00110.46 evm_27.TU.AmTr_v1.0_scaffold00057.241 evm_27.TU.AmTr_v1.0_scaffold00021.1 evm_27.TU.AmTr_v1.0_scaffold00017.235 evm_27.TU.AmTr_v1.0_scaffold00006.143
evm_27.TU.AmTr_v1.0_scaffold00024.157 evm_27.TU.AmTr_v1.0_scaffold00082.24 evm_27.TU.AmTr_v1.0_scaffold00028.100 evm_27.TU.AmTr_v1.0_scaffold00133.60 evm_27.TU.AmTr_v1.0_scaffold00061.146 evm_27.TU.AmTr_v1.0_scaffold00004.166 evm_27.TU.AmTr_v1.0_scaffold00119.40 evm_27.TU.AmTr_v1.0_scaffold00111.135 evm_27.TU.AmTr_v1.0_scaffold00058.115 evm_27.TU.AmTr_v1.0_scaffold00029.118 evm_27.TU.AmTr_v1.0_scaffold00077.104 evm_27.TU.AmTr_v1.0_scaffold00002.501 evm_27.TU.AmTr_v1.0_scaffold00013.278 evm_27.TU.AmTr_v1.0_scaffold00063.74 evm_27.TU.AmTr_v1.0_scaffold00134.34 evm_27.TU.AmTr_v1.0_scaffold00018.155 evm_27.TU.AmTr_v1.0_scaffold00065.115 evm_27.TU.AmTr_v1.0_scaffold00031.26 evm_27.TU.AmTr_v1.0_scaffold00058.238 evm_27.TU.AmTr_v1.0_scaffold00050.10 evm_27.TU.AmTr_v1.0_scaffold00141.22 evm_27.TU.AmTr_v1.0_scaffold00005.181 evm_27.TU.AmTr_v1.0_scaffold00061.117 evm_27.TU.AmTr_v1.0_scaffold00103.8 evm_27.TU.AmTr_v1.0_scaffold00019.149
evm_27.TU.AmTr_v1.0_scaffold00057.124 evm_27.TU.AmTr_v1.0_scaffold00148.64 evm_27.TU.AmTr_v1.0_scaffold00002.71 evm_27.TU.AmTr_v1.0_scaffold00069.150 evm_27.TU.AmTr_v1.0_scaffold00048.120 evm_27.TU.AmTr_v1.0_scaffold00034.134 evm_27.TU.AmTr_v1.0_scaffold00017.266 evm_27.TU.AmTr_v1.0_scaffold00012.132 evm_27.TU.AmTr_v1.0_scaffold00032.260 evm_27.TU.AmTr_v1.0_scaffold00015.63 evm_27.TU.AmTr_v1.0_scaffold00010.488 evm_27.TU.AmTr_v1.0_scaffold00038.236 evm_27.TU.AmTr_v1.0_scaffold00001.147 evm_27.TU.AmTr_v1.0_scaffold00069.223 evm_27.TU.AmTr_v1.0_scaffold00022.116 evm_27.TU.AmTr_v1.0_scaffold00278.2 evm_27.TU.AmTr_v1.0_scaffold00051.10 evm_27.TU.AmTr_v1.0_scaffold00113.22 evm_27.TU.AmTr_v1.0_scaffold01798.1 evm_27.TU.AmTr_v1.0_scaffold00180.30 evm_27.TU.AmTr_v1.0_scaffold00016.332 evm_27.TU.AmTr_v1.0_scaffold00033.13 evm_27.TU.AmTr_v1.0_scaffold00003.270 evm_27.TU.AmTr_v1.0_scaffold00106.41 evm_27.TU.AmTr_v1.0_scaffold00003.131
evm_27.TU.AmTr_v1.0_scaffold00070.122 evm_27.TU.AmTr_v1.0_scaffold00112.23 evm_27.TU.AmTr_v1.0_scaffold00129.13 evm_27.TU.AmTr_v1.0_scaffold00087.52 evm_27.TU.AmTr_v1.0_scaffold00055.105 evm_27.TU.AmTr_v1.0_scaffold00004.46 evm_27.TU.AmTr_v1.0_scaffold00066.62 evm_27.TU.AmTr_v1.0_scaffold00093.48 evm_27.TU.AmTr_v1.0_scaffold00053.24 evm_27.TU.AmTr_v1.0_scaffold00111.129 evm_27.TU.AmTr_v1.0_scaffold00024.96 evm_27.TU.AmTr_v1.0_scaffold00048.5 evm_27.TU.AmTr_v1.0_scaffold00037.82 evm_27.TU.AmTr_v1.0_scaffold00047.74 evm_27.TU.AmTr_v1.0_scaffold00066.40 evm_27.TU.AmTr_v1.0_scaffold00010.498 evm_27.TU.AmTr_v1.0_scaffold00028.112 evm_27.TU.AmTr_v1.0_scaffold00006.228 evm_27.TU.AmTr_v1.0_scaffold00038.66 evm_27.TU.AmTr_v1.0_scaffold00228.1 evm_27.TU.AmTr_v1.0_scaffold00025.25 evm_27.TU.AmTr_v1.0_scaffold00084.29 evm_27.TU.AmTr_v1.0_scaffold00149.58 evm_27.TU.AmTr_v1.0_scaffold00285.4 evm_27.TU.AmTr_v1.0_scaffold00059.192
evm_27.TU.AmTr_v1.0_scaffold00022.42 evm_27.TU.AmTr_v1.0_scaffold00001.100 evm_27.TU.AmTr_v1.0_scaffold00106.135 evm_27.TU.AmTr_v1.0_scaffold00038.117 evm_27.TU.AmTr_v1.0_scaffold00078.134 evm_27.TU.AmTr_v1.0_scaffold00027.148 evm_27.TU.AmTr_v1.0_scaffold00079.5 evm_27.TU.AmTr_v1.0_scaffold00038.215 evm_27.TU.AmTr_v1.0_scaffold00030.158 evm_27.TU.AmTr_v1.0_scaffold00041.81 evm_27.TU.AmTr_v1.0_scaffold02064.1 evm_27.TU.AmTr_v1.0_scaffold00067.33 evm_27.TU.AmTr_v1.0_scaffold00111.81 evm_27.TU.AmTr_v1.0_scaffold00007.238 evm_27.TU.AmTr_v1.0_scaffold00016.49 evm_27.TU.AmTr_v1.0_scaffold00038.4 evm_27.TU.AmTr_v1.0_scaffold00005.71 evm_27.TU.AmTr_v1.0_scaffold00071.71 evm_27.TU.AmTr_v1.0_scaffold00026.77 evm_27.TU.AmTr_v1.0_scaffold00068.17 evm_27.TU.AmTr_v1.0_scaffold00116.24 evm_27.TU.AmTr_v1.0_scaffold00029.12 evm_27.TU.AmTr_v1.0_scaffold00096.21 evm_27.TU.AmTr_v1.0_scaffold00038.5 evm_27.TU.AmTr_v1.0_scaffold00045.281
evm_27.TU.AmTr_v1.0_scaffold00140.4 evm_27.TU.AmTr_v1.0_scaffold00039.103 evm_27.TU.AmTr_v1.0_scaffold00066.170 evm_27.TU.AmTr_v1.0_scaffold00149.73 evm_27.TU.AmTr_v1.0_scaffold00117.36 evm_27.TU.AmTr_v1.0_scaffold00030.184 evm_27.TU.AmTr_v1.0_scaffold00041.85 evm_27.TU.AmTr_v1.0_scaffold00126.31 evm_27.TU.AmTr_v1.0_scaffold00041.283 evm_27.TU.AmTr_v1.0_scaffold00096.3 evm_27.TU.AmTr_v1.0_scaffold00049.169 evm_27.TU.AmTr_v1.0_scaffold00099.105 evm_27.TU.AmTr_v1.0_scaffold00009.44 evm_27.TU.AmTr_v1.0_scaffold00118.24 evm_27.TU.AmTr_v1.0_scaffold00025.226 evm_27.TU.AmTr_v1.0_scaffold00012.266 evm_27.TU.AmTr_v1.0_scaffold00066.146 evm_27.TU.AmTr_v1.0_scaffold00019.347 evm_27.TU.AmTr_v1.0_scaffold00007.69 evm_27.TU.AmTr_v1.0_scaffold00113.30 evm_27.TU.AmTr_v1.0_scaffold00046.128 evm_27.TU.AmTr_v1.0_scaffold00077.236 evm_27.TU.AmTr_v1.0_scaffold00095.74 evm_27.TU.AmTr_v1.0_scaffold04017.1 evm_27.TU.AmTr_v1.0_scaffold00017.173
evm_27.TU.AmTr_v1.0_scaffold00048.28 evm_27.TU.AmTr_v1.0_scaffold00059.7 evm_27.TU.AmTr_v1.0_scaffold00137.38 evm_27.TU.AmTr_v1.0_scaffold00004.125 evm_27.TU.AmTr_v1.0_scaffold00072.90 evm_27.TU.AmTr_v1.0_scaffold00022.325 evm_27.TU.AmTr_v1.0_scaffold00013.118 evm_27.TU.AmTr_v1.0_scaffold00039.205 evm_27.TU.AmTr_v1.0_scaffold00035.17 evm_27.TU.AmTr_v1.0_scaffold00019.203 evm_27.TU.AmTr_v1.0_scaffold00136.2 evm_27.TU.AmTr_v1.0_scaffold00035.16 evm_27.TU.AmTr_v1.0_scaffold00023.228 evm_27.TU.AmTr_v1.0_scaffold00003.83 evm_27.TU.AmTr_v1.0_scaffold00039.177 evm_27.TU.AmTr_v1.0_scaffold00109.65 evm_27.TU.AmTr_v1.0_scaffold00171.38 evm_27.TU.AmTr_v1.0_scaffold00001.103 evm_27.TU.AmTr_v1.0_scaffold00040.232 evm_27.TU.AmTr_v1.0_scaffold00001.359 evm_27.TU.AmTr_v1.0_scaffold00019.35 evm_27.TU.AmTr_v1.0_scaffold00016.379 evm_27.TU.AmTr_v1.0_scaffold00016.144 evm_27.TU.AmTr_v1.0_scaffold00015.8 evm_27.TU.AmTr_v1.0_scaffold00082.5
evm_27.TU.AmTr_v1.0_scaffold00109.98 evm_27.TU.AmTr_v1.0_scaffold00067.138 evm_27.TU.AmTr_v1.0_scaffold00055.84 evm_27.TU.AmTr_v1.0_scaffold00136.13 evm_27.TU.AmTr_v1.0_scaffold00176.14 evm_27.TU.AmTr_v1.0_scaffold00029.346 evm_27.TU.AmTr_v1.0_scaffold00089.106 evm_27.TU.AmTr_v1.0_scaffold00057.270 evm_27.TU.AmTr_v1.0_scaffold00009.120 evm_27.TU.AmTr_v1.0_scaffold00059.114 evm_27.TU.AmTr_v1.0_scaffold00129.39 evm_27.TU.AmTr_v1.0_scaffold01901.2 evm_27.TU.AmTr_v1.0_scaffold00069.138 evm_27.TU.AmTr_v1.0_scaffold00168.1 evm_27.TU.AmTr_v1.0_scaffold00038.87 evm_27.TU.AmTr_v1.0_scaffold00057.277 evm_27.TU.AmTr_v1.0_scaffold00001.139 evm_27.TU.AmTr_v1.0_scaffold00106.50 evm_27.TU.AmTr_v1.0_scaffold00035.50 evm_27.TU.AmTr_v1.0_scaffold00042.21 evm_27.TU.AmTr_v1.0_scaffold00014.153 evm_27.TU.AmTr_v1.0_scaffold00012.261 evm_27.TU.AmTr_v1.0_scaffold00103.105 evm_27.TU.AmTr_v1.0_scaffold00106.49 evm_27.TU.AmTr_v1.0_scaffold00040.117
evm_27.TU.AmTr_v1.0_scaffold00010.160 evm_27.TU.AmTr_v1.0_scaffold00030.157 evm_27.TU.AmTr_v1.0_scaffold00122.15 evm_27.TU.AmTr_v1.0_scaffold00052.16 evm_27.TU.AmTr_v1.0_scaffold00012.165 evm_27.TU.AmTr_v1.0_scaffold00021.156 evm_27.TU.AmTr_v1.0_scaffold00078.56 evm_27.TU.AmTr_v1.0_scaffold00012.20 evm_27.TU.AmTr_v1.0_scaffold00026.101 evm_27.TU.AmTr_v1.0_scaffold00055.158 evm_27.TU.AmTr_v1.0_scaffold00041.16 evm_27.TU.AmTr_v1.0_scaffold00088.6 evm_27.TU.AmTr_v1.0_scaffold00069.43 evm_27.TU.AmTr_v1.0_scaffold00260.1 evm_27.TU.AmTr_v1.0_scaffold00002.598 evm_27.TU.AmTr_v1.0_scaffold00005.202 evm_27.TU.AmTr_v1.0_scaffold00013.145 evm_27.TU.AmTr_v1.0_scaffold00002.391 evm_27.TU.AmTr_v1.0_scaffold00076.74 evm_27.TU.AmTr_v1.0_scaffold00138.18 evm_27.TU.AmTr_v1.0_scaffold00064.79 evm_27.TU.AmTr_v1.0_scaffold00059.236 evm_27.TU.AmTr_v1.0_scaffold00044.204 evm_27.TU.AmTr_v1.0_scaffold00006.308 evm_27.TU.AmTr_v1.0_scaffold00164.38
evm_27.TU.AmTr_v1.0_scaffold00071.106 evm_27.TU.AmTr_v1.0_scaffold00015.59 evm_27.TU.AmTr_v1.0_scaffold00001.522 evm_27.TU.AmTr_v1.0_scaffold00036.134 evm_27.TU.AmTr_v1.0_scaffold00129.70 evm_27.TU.AmTr_v1.0_scaffold00030.84 evm_27.TU.AmTr_v1.0_scaffold00070.34 evm_27.TU.AmTr_v1.0_scaffold00226.3 evm_27.TU.AmTr_v1.0_scaffold00149.49 evm_27.TU.AmTr_v1.0_scaffold00059.24 evm_27.TU.AmTr_v1.0_scaffold00106.3 evm_27.TU.AmTr_v1.0_scaffold00010.61 evm_27.TU.AmTr_v1.0_scaffold00065.86 evm_27.TU.AmTr_v1.0_scaffold00019.6 evm_27.TU.AmTr_v1.0_scaffold01439.1 evm_27.TU.AmTr_v1.0_scaffold00049.279 evm_27.TU.AmTr_v1.0_scaffold00069.195 evm_27.TU.AmTr_v1.0_scaffold00016.1 evm_27.TU.AmTr_v1.0_scaffold00009.337 evm_27.TU.AmTr_v1.0_scaffold00061.15 evm_27.TU.AmTr_v1.0_scaffold00030.35 evm_27.TU.AmTr_v1.0_scaffold00109.16 evm_27.TU.AmTr_v1.0_scaffold00099.91 evm_27.TU.AmTr_v1.0_scaffold00018.131 evm_27.TU.AmTr_v1.0_scaffold00052.109
evm_27.TU.AmTr_v1.0_scaffold00010.82 evm_27.TU.AmTr_v1.0_scaffold00080.98 evm_27.TU.AmTr_v1.0_scaffold00045.337 evm_27.TU.AmTr_v1.0_scaffold00001.119 evm_27.TU.AmTr_v1.0_scaffold00040.87 evm_27.TU.AmTr_v1.0_scaffold00099.138 evm_27.TU.AmTr_v1.0_scaffold00165.8 evm_27.TU.AmTr_v1.0_scaffold00066.155 evm_27.TU.AmTr_v1.0_scaffold00022.297 evm_27.TU.AmTr_v1.0_scaffold00002.423 evm_27.TU.AmTr_v1.0_scaffold00103.54 evm_27.TU.AmTr_v1.0_scaffold00106.7 evm_27.TU.AmTr_v1.0_scaffold00045.314 evm_27.TU.AmTr_v1.0_scaffold00119.97 evm_27.TU.AmTr_v1.0_scaffold00012.53 evm_27.TU.AmTr_v1.0_scaffold00069.91 evm_27.TU.AmTr_v1.0_scaffold00022.351 evm_27.TU.AmTr_v1.0_scaffold00090.87 evm_27.TU.AmTr_v1.0_scaffold00165.27 evm_27.TU.AmTr_v1.0_scaffold00023.51 evm_27.TU.AmTr_v1.0_scaffold00049.73 evm_27.TU.AmTr_v1.0_scaffold00126.49 evm_27.TU.AmTr_v1.0_scaffold00002.333 evm_27.TU.AmTr_v1.0_scaffold00068.141 evm_27.TU.AmTr_v1.0_scaffold00058.111
evm_27.TU.AmTr_v1.0_scaffold00010.46 evm_27.TU.AmTr_v1.0_scaffold00025.230 evm_27.TU.AmTr_v1.0_scaffold00092.52 evm_27.TU.AmTr_v1.0_scaffold00086.36 evm_27.TU.AmTr_v1.0_scaffold00056.182 evm_27.TU.AmTr_v1.0_scaffold00057.133 evm_27.TU.AmTr_v1.0_scaffold00029.377 evm_27.TU.AmTr_v1.0_scaffold00158.4 evm_27.TU.AmTr_v1.0_scaffold00036.152 evm_27.TU.AmTr_v1.0_scaffold00057.58 evm_27.TU.AmTr_v1.0_scaffold00048.125 evm_27.TU.AmTr_v1.0_scaffold00101.27 evm_27.TU.AmTr_v1.0_scaffold00155.45 evm_27.TU.AmTr_v1.0_scaffold00085.31 evm_27.TU.AmTr_v1.0_scaffold00162.23 evm_27.TU.AmTr_v1.0_scaffold00009.37 evm_27.TU.AmTr_v1.0_scaffold00149.80 evm_27.TU.AmTr_v1.0_scaffold00065.151 evm_27.TU.AmTr_v1.0_scaffold00025.96 evm_27.TU.AmTr_v1.0_scaffold00023.65 evm_27.TU.AmTr_v1.0_scaffold00045.290 evm_27.TU.AmTr_v1.0_scaffold00122.68 evm_27.TU.AmTr_v1.0_scaffold00032.177 evm_27.TU.AmTr_v1.0_scaffold00007.121 evm_27.TU.AmTr_v1.0_scaffold00129.21
evm_27.TU.AmTr_v1.0_scaffold00059.4 evm_27.TU.AmTr_v1.0_scaffold00007.256 evm_27.TU.AmTr_v1.0_scaffold00044.110 evm_27.TU.AmTr_v1.0_scaffold00022.8 evm_27.TU.AmTr_v1.0_scaffold00015.95 evm_27.TU.AmTr_v1.0_scaffold00099.71 evm_27.TU.AmTr_v1.0_scaffold00003.102 evm_27.TU.AmTr_v1.0_scaffold00790.1 evm_27.TU.AmTr_v1.0_scaffold00029.370 evm_27.TU.AmTr_v1.0_scaffold00038.174 evm_27.TU.AmTr_v1.0_scaffold00044.185 evm_27.TU.AmTr_v1.0_scaffold00125.6 evm_27.TU.AmTr_v1.0_scaffold00160.11 evm_27.TU.AmTr_v1.0_scaffold00227.5 evm_27.TU.AmTr_v1.0_scaffold00020.20 evm_27.TU.AmTr_v1.0_scaffold00001.311 evm_27.TU.AmTr_v1.0_scaffold00002.83 evm_27.TU.AmTr_v1.0_scaffold00036.124 evm_27.TU.AmTr_v1.0_scaffold00044.124 evm_27.TU.AmTr_v1.0_scaffold00055.176 evm_27.TU.AmTr_v1.0_scaffold00022.269 evm_27.TU.AmTr_v1.0_scaffold00128.23 evm_27.TU.AmTr_v1.0_scaffold00175.37 evm_27.TU.AmTr_v1.0_scaffold00155.25 evm_27.TU.AmTr_v1.0_scaffold00106.5
evm_27.TU.AmTr_v1.0_scaffold00002.488 evm_27.TU.AmTr_v1.0_scaffold00017.27 evm_27.TU.AmTr_v1.0_scaffold00048.49 evm_27.TU.AmTr_v1.0_scaffold00192.1 evm_27.TU.AmTr_v1.0_scaffold00130.19 evm_27.TU.AmTr_v1.0_scaffold00013.113 evm_27.TU.AmTr_v1.0_scaffold00060.114 evm_27.TU.AmTr_v1.0_scaffold00088.76 evm_27.TU.AmTr_v1.0_scaffold00150.24 evm_27.TU.AmTr_v1.0_scaffold00039.84 evm_27.TU.AmTr_v1.0_scaffold00027.2 evm_27.TU.AmTr_v1.0_scaffold00682.1 evm_27.TU.AmTr_v1.0_scaffold00022.131 evm_27.TU.AmTr_v1.0_scaffold00056.116 evm_27.TU.AmTr_v1.0_scaffold00044.151 evm_27.TU.AmTr_v1.0_scaffold00006.17 evm_27.TU.AmTr_v1.0_scaffold00044.44 evm_27.TU.AmTr_v1.0_scaffold00008.64 evm_27.TU.AmTr_v1.0_scaffold00089.90 evm_27.TU.AmTr_v1.0_scaffold00374.2 evm_27.TU.AmTr_v1.0_scaffold00012.140 evm_27.TU.AmTr_v1.0_scaffold00014.103 evm_27.TU.AmTr_v1.0_scaffold00037.41 evm_27.TU.AmTr_v1.0_scaffold00046.139 evm_27.TU.AmTr_v1.0_scaffold00126.53
evm_27.TU.AmTr_v1.0_scaffold00034.73 evm_27.TU.AmTr_v1.0_scaffold00045.110 evm_27.TU.AmTr_v1.0_scaffold00010.246 evm_27.TU.AmTr_v1.0_scaffold00046.70 evm_27.TU.AmTr_v1.0_scaffold00043.24 evm_27.TU.AmTr_v1.0_scaffold00105.39 evm_27.TU.AmTr_v1.0_scaffold00016.156 evm_27.TU.AmTr_v1.0_scaffold00106.102 evm_27.TU.AmTr_v1.0_scaffold00185.7 evm_27.TU.AmTr_v1.0_scaffold00126.63 evm_27.TU.AmTr_v1.0_scaffold00019.250 evm_27.TU.AmTr_v1.0_scaffold00003.226 evm_27.TU.AmTr_v1.0_scaffold00001.469 evm_27.TU.AmTr_v1.0_scaffold00003.18 evm_27.TU.AmTr_v1.0_scaffold00021.229 evm_27.TU.AmTr_v1.0_scaffold00048.210 evm_27.TU.AmTr_v1.0_scaffold00124.4 evm_27.TU.AmTr_v1.0_scaffold00053.20 evm_27.TU.AmTr_v1.0_scaffold00019.331 evm_27.TU.AmTr_v1.0_scaffold00031.10 evm_27.TU.AmTr_v1.0_scaffold00008.235 evm_27.TU.AmTr_v1.0_scaffold00086.26 evm_27.TU.AmTr_v1.0_scaffold00062.239 evm_27.TU.AmTr_v1.0_scaffold00060.41 evm_27.TU.AmTr_v1.0_scaffold00002.398
evm_27.TU.AmTr_v1.0_scaffold00050.31 evm_27.TU.AmTr_v1.0_scaffold00010.145 evm_27.TU.AmTr_v1.0_scaffold00084.3 evm_27.TU.AmTr_v1.0_scaffold00110.99 evm_27.TU.AmTr_v1.0_scaffold00065.75 evm_27.TU.AmTr_v1.0_scaffold00134.21 evm_27.TU.AmTr_v1.0_scaffold00013.50 evm_27.TU.AmTr_v1.0_scaffold00037.98 evm_27.TU.AmTr_v1.0_scaffold00002.153 evm_27.TU.AmTr_v1.0_scaffold00069.153 evm_27.TU.AmTr_v1.0_scaffold00018.161 evm_27.TU.AmTr_v1.0_scaffold00019.426 evm_27.TU.AmTr_v1.0_scaffold00162.21 evm_27.TU.AmTr_v1.0_scaffold00163.22 evm_27.TU.AmTr_v1.0_scaffold00096.40 evm_27.TU.AmTr_v1.0_scaffold00034.6 evm_27.TU.AmTr_v1.0_scaffold00028.56 evm_27.TU.AmTr_v1.0_scaffold00033.40 evm_27.TU.AmTr_v1.0_scaffold00047.100 evm_27.TU.AmTr_v1.0_scaffold00001.27 evm_27.TU.AmTr_v1.0_scaffold00027.43 evm_27.TU.AmTr_v1.0_scaffold00066.18 evm_27.TU.AmTr_v1.0_scaffold00010.182 evm_27.TU.AmTr_v1.0_scaffold00141.41 evm_27.TU.AmTr_v1.0_scaffold00042.65
evm_27.TU.AmTr_v1.0_scaffold00061.77 evm_27.TU.AmTr_v1.0_scaffold00028.6 evm_27.TU.AmTr_v1.0_scaffold00060.56 evm_27.TU.AmTr_v1.0_scaffold00028.138 evm_27.TU.AmTr_v1.0_scaffold00145.13 evm_27.TU.AmTr_v1.0_scaffold00057.116 evm_27.TU.AmTr_v1.0_scaffold00103.89 evm_27.TU.AmTr_v1.0_scaffold00050.82 evm_27.TU.AmTr_v1.0_scaffold00005.189 evm_27.TU.AmTr_v1.0_scaffold00153.58 evm_27.TU.AmTr_v1.0_scaffold00002.109 evm_27.TU.AmTr_v1.0_scaffold00005.140 evm_27.TU.AmTr_v1.0_scaffold00012.367 evm_27.TU.AmTr_v1.0_scaffold00119.63 evm_27.TU.AmTr_v1.0_scaffold00183.8 evm_27.TU.AmTr_v1.0_scaffold00067.215 evm_27.TU.AmTr_v1.0_scaffold00012.127 evm_27.TU.AmTr_v1.0_scaffold00042.8 evm_27.TU.AmTr_v1.0_scaffold00046.72 evm_27.TU.AmTr_v1.0_scaffold00044.157 evm_27.TU.AmTr_v1.0_scaffold00073.35 evm_27.TU.AmTr_v1.0_scaffold00014.62 evm_27.TU.AmTr_v1.0_scaffold00010.361 evm_27.TU.AmTr_v1.0_scaffold00108.26 evm_27.TU.AmTr_v1.0_scaffold00074.28
evm_27.TU.AmTr_v1.0_scaffold00048.8 evm_27.TU.AmTr_v1.0_scaffold00065.101 evm_27.TU.AmTr_v1.0_scaffold00027.147 evm_27.TU.AmTr_v1.0_scaffold00011.132 evm_27.TU.AmTr_v1.0_scaffold00029.374 evm_27.TU.AmTr_v1.0_scaffold00109.132 evm_27.TU.AmTr_v1.0_scaffold00002.289 evm_27.TU.AmTr_v1.0_scaffold00019.220 evm_27.TU.AmTr_v1.0_scaffold00045.104 evm_27.TU.AmTr_v1.0_scaffold00061.255 evm_27.TU.AmTr_v1.0_scaffold00005.119 evm_27.TU.AmTr_v1.0_scaffold00003.40 evm_27.TU.AmTr_v1.0_scaffold00066.88 evm_27.TU.AmTr_v1.0_scaffold00090.22 evm_27.TU.AmTr_v1.0_scaffold00041.104 evm_27.TU.AmTr_v1.0_scaffold00006.236 evm_27.TU.AmTr_v1.0_scaffold00142.24 evm_27.TU.AmTr_v1.0_scaffold00071.48 evm_27.TU.AmTr_v1.0_scaffold00042.69 evm_27.TU.AmTr_v1.0_scaffold00052.50 evm_27.TU.AmTr_v1.0_scaffold00036.177 evm_27.TU.AmTr_v1.0_scaffold00057.8 evm_27.TU.AmTr_v1.0_scaffold00029.419 evm_27.TU.AmTr_v1.0_scaffold00024.101 evm_27.TU.AmTr_v1.0_scaffold00002.37
evm_27.TU.AmTr_v1.0_scaffold00077.55 evm_27.TU.AmTr_v1.0_scaffold00075.7 evm_27.TU.AmTr_v1.0_scaffold00157.47 evm_27.TU.AmTr_v1.0_scaffold03992.1 evm_27.TU.AmTr_v1.0_scaffold00016.278 evm_27.TU.AmTr_v1.0_scaffold00111.72 evm_27.TU.AmTr_v1.0_scaffold00056.229 evm_27.TU.AmTr_v1.0_scaffold00009.108 evm_27.TU.AmTr_v1.0_scaffold00086.105 evm_27.TU.AmTr_v1.0_scaffold00096.31 evm_27.TU.AmTr_v1.0_scaffold00068.33 evm_27.TU.AmTr_v1.0_scaffold00111.65 evm_27.TU.AmTr_v1.0_scaffold00032.60 evm_27.TU.AmTr_v1.0_scaffold00003.132 evm_27.TU.AmTr_v1.0_scaffold00069.71 evm_27.TU.AmTr_v1.0_scaffold00130.1 evm_27.TU.AmTr_v1.0_scaffold00063.80 evm_27.TU.AmTr_v1.0_scaffold00057.213 evm_27.TU.AmTr_v1.0_scaffold00029.325 evm_27.TU.AmTr_v1.0_scaffold00019.280 evm_27.TU.AmTr_v1.0_scaffold00009.233 evm_27.TU.AmTr_v1.0_scaffold00012.14 evm_27.TU.AmTr_v1.0_scaffold00057.132 evm_27.TU.AmTr_v1.0_scaffold00048.137 evm_27.TU.AmTr_v1.0_scaffold05100.1
